Ligases: forming carbon-nitrogen bonds (EC 6.3) in the metabolic network rhea_ENTFA of Enterococcus faecalis (strain ATCC 700802 / V583)

- glutamate--cysteine ligase: ADP + gamma-L-glutamyl-L-cysteine + H(+) + phosphate <=> ATP + L-cysteine + L-glutamate [generic compartment 1]. Genes: EF_3089. EC 6.3.2.2
- glutathione synthase: ADP + H(+) + glutathione + phosphate <=> gamma-L-glutamyl-L-cysteine + ATP + glycine [generic compartment 1]. Genes: EF_3089. EC 6.3.2.3
- pantoate--beta-alanine ligase (AMP-forming): diphosphate + AMP + H(+) + (R)-pantothenate <=> ATP + beta-alanine + (R)-pantoate [generic compartment 1]. Genes: EF_1859. EC 6.3.2.1
- phosphoribosylformylglycinamidine cyclo-ligase: 5-amino-1-(5-phospho-beta-D-ribosyl)imidazole + ADP + H(+) + phosphate <=> 2-formamido-N(1)-(5-O-phospho-beta-D-ribosyl)acetamidine + ATP [generic compartment 1]. Genes: EF_1780. EC 6.3.3.1
- UDP-N-acetylmuramate--L-alanine ligase: L-alanine + UDP-N-acetyl-alpha-D-muramate + ATP <=> ADP + H(+) + UDP-N-acetyl-alpha-D-muramoyl-L-alanine + phosphate [generic compartment 1]. Genes: EF_1908. EC 6.3.2.8
- asparaginyl-tRNA synthase (glutamine-hydrolyzing): L-aspartyl-tRNA(Asn) + ATP + L-glutamine + H2O <=> ADP + L-glutamate + L-Asparaginyl-tRNA(Asn) + phosphate [generic compartment 1]. Genes: EF_0726 or EF_0724. EC 6.3.5.6
- phosphoribosylformylglycinamidine synthase: N(2)-formyl-N(1)-(5-phospho-beta-D-ribosyl)glycinamide + ATP + L-glutamine + H2O <=> ADP + 2-formamido-N(1)-(5-O-phospho-beta-D-ribosyl)acetamidine + H(+) + L-glutamate + phosphate [generic compartment 1]. Genes: EF_1782 or EF_1783. EC 6.3.5.3
- glutaminyl-tRNA synthase (glutamine-hydrolyzing): L-glutamyl-tRNA(Gln) + ATP + L-glutamine + H2O <=> ADP + L-glutamate + L-Glutaminyl-tRNA(Gln) + phosphate [generic compartment 1]. Genes: EF_0725 or EF_0726 or EF_0724. EC 6.3.5.7
- tRNA(Ile)-lysidine synthetase: cytidine(34) in tRNA(Ile2) + L-lysine + ATP <=> lysidine(34) in tRNA(Ile2) + diphosphate + AMP [generic compartment 1]. Genes: EF_0263. EC 6.3.4.19
- tRNAmet cytidine acetate ligase: cytidine(34) in elongator tRNA(Met) + ATP + acetate <=> N(4)-acetylcytidine(34) in elongator tRNA(Met) + diphosphate + AMP [generic compartment 1]. Genes: EF_2867. EC 6.3.1.22
- GMP synthase (glutamine-hydrolyzing): GMP + diphosphate + AMP + 2 H(+) + L-glutamate <=> XMP + ATP + L-glutamine + H2O [generic compartment 1]. Genes: EF_0167. EC 6.3.5.2
- NAD(+) synthase: deamido-NAD(+) + ATP + NH4(+) <=> diphosphate + NAD(+) + AMP + H(+) [generic compartment 1]. Genes: EF_2625. EC 6.3.1.5
- CTP synthase (glutamine hydrolyzing): UTP + ATP + NH4(+) <=> CTP + ADP + 2 H(+) + phosphate [generic compartment 1]. Genes: EF_1147. EC 6.3.4.2
- D-alanine--D-alanine ligase: 2 D-alanine + ATP <=> ADP + D-alanyl-D-alanine + H(+) + phosphate [generic compartment 1]. Genes: EF_0843. EC 6.3.2.4
- CTP synthase (glutamine hydrolyzing): UTP + ATP + L-glutamine + H2O <=> CTP + ADP + 2 H(+) + L-glutamate + phosphate [generic compartment 1]. Genes: EF_1147. EC 6.3.4.2
- formate--tetrahydrofolate ligase: (6S)-5,6,7,8-tetrahydrofolate + ATP + formate <=> ADP + (6R)-10-formyltetrahydrofolate + phosphate [generic compartment 1]. Genes: EF_1725. EC 6.3.4.3
- UDP-N-acetylmuramoyl-L-alanyl-D-glutamate--L-lysine ligase: UDP-N-acetyl-alpha-D-muramoyl-L-alanyl-gamma-D-glutamyl-L-lysine + ADP + H(+) + phosphate <=> L-lysine + ATP + UDP-N-acetyl-alpha-D-muramoyl-L-alanyl-D-glutamate [generic compartment 1]. Genes: EF_0668. EC 6.3.2.7
- UDP-N-acetylmuramoyl-L-alanine--D-glutamate ligase: ADP + UDP-N-acetyl-alpha-D-muramoyl-L-alanyl-D-glutamate + H(+) + phosphate <=> ATP + D-glutamate + UDP-N-acetyl-alpha-D-muramoyl-L-alanine [generic compartment 1]. Genes: EF_0993. EC 6.3.2.9
- phosphoribosylaminoimidazolesuccinocarboxamide synthase: (2S)-2-[5-amino-1-(5-phospho-beta-D-ribosyl)imidazole-4-carboxamido]succinate + ADP + 2 H(+) + phosphate <=> L-aspartate + ATP + 5-amino-1-(5-phospho-D-ribosyl)imidazole-4-carboxylate [generic compartment 1]. Genes: EF_1785. EC 6.3.2.6
- adenylosuccinate synthase: IMP + GTP + L-aspartate + 2 H(+) <=> GDP + N6-(1,2-Dicarboxyethyl)-AMP + phosphate [generic compartment 1]. Genes: EF_0014. EC 6.3.4.4
- carbamoyl-phosphate synthase (glutamine-hydrolyzing): hydrogencarbonate + 2 ATP + L-glutamine + H2O <=> 2 ADP + carbamoyl phosphate + 2 H(+) + L-glutamate + phosphate [generic compartment 1]. Genes: EF_1716. EC 6.3.5.5, 6.3.4.16
- carbamoyl-phosphate synthase (ammonia): hydrogencarbonate + 2 ATP + NH4(+) <=> 2 ADP + carbamoyl phosphate + 2 H(+) + phosphate [generic compartment 1]. Genes: EF_1716. EC 6.3.4.16, 6.3.5.5
